Organism: Humidesulfovibrio mexicanus. Proteins placed by automatic annotation (unreviewed entries).

Member: apolipoprotein N-acyltransferase (EC 2.3.1.269). Genes: lnt (SAMN04488503_0008, A0A239CXZ8)
  N-terminal S-1,2-diacyl-sn-glyceryl-L-cysteinyl-[lipoprotein] + a glycerophospholipid = N-acyl-S-1,2-diacyl-sn-glyceryl-L-cysteinyl-[lipoprotein] + a 2-acyl-sn-glycero-3-phospholipid + H(+) [RHEA:48228]

Pathway: lipoprotein biosynthesis (N-acyl transfer) (protein modification) in Humidesulfovibrio mexicanus.
